CRYPTOZOOSPERMIA
Mus musculus, Rat Genome Database disease ontology annotations

A type of low sperm count where ejaculated semen contains less than 100,000 spermatozoa per ml. With cryptozoospermia, the sperm count may fluctuate and a zero sperm count in the ejaculate may be initially measured. If sperm are observed in a second semen sample following centrifugation, the diagnosis of cryptozoospermia can be made and azoospermia can be ruled out.

Identifier: DOID:9003436
Synonyms: Cryptospermia
Parent terms: is a oligospermia
Evidence codes: ISO sequence orthology

Genes annotated directly (5):
- Dmc1 (DNA meiotic recombinase 1): ISO from ClinVar
- Ar (androgen receptor): ISO from ClinVar PMID:28492532
- Sos1 (SOS Ras/Rac guanine nucleotide exchange factor 1): ISO from ClinVar PMID:25741868
- Tex15 (testis expressed gene 15 meiosis and synapsis associated): ISO from ClinVar PMID:25741868
- Trim71 (tripartite motif-containing 71): ISO from ClinVar PMID:25741868
